Grin2c
Organism: Mus musculus (translated from human by orthology)
Identifier: Q01098
Protein name: Glutamate receptor ionotropic, NMDA 2C

Regulation collected from pathway and interaction resources:
1. Il16 (Pro-interleukin-16) acts on Grin2c [CellTalkDB, Cellinker, EMBRACE, Fantom5, HPRD, Ramilowski2015, iTALK; PMID 10479680]
2. Ywhae (14-3-3 protein epsilon) activates Grin2c [SIGNOR; PMID 19477150]
3. Signalling regulators without a cited paper, each acts on Grin2c: Akt1 [iPTMnet]
4. Etv1 (ETS translocation variant 1) induces transcription of Grin2c [ExTRI, NTNU.Curated; PMID 22586091]
5. Nr5a1 (Steroidogenic factor 1) induces transcription of Grin2c [ExTRI, NTNU.Curated; PMID 10336677]
6. Nrf1 (Nuclear respiratory factor 1) induces transcription of Grin2c [ExTRI, NTNU.Curated; PMID 19144849]
7. Sp4 induces transcription of Grin2c [ExTRI, NTNU.Curated; PMID 23871830]
8. Phosphorylation at Ser1084 by Akt1 [PhosphoSite]
9. Binding partners, no direction known: Dlg3 [HINT, HPRD; PMID 11937501, 30126976]; Dlg4 [DOMINO, HINT, HPRD, LMPID, Lit-BM-17, SPIKE; PMID 11937501, 7569905, 10336672]; Erbin [HINT, InnateDB; PMID 11278603, 15123239]